Organism: Oryza sativa Kitaake
Source: MapMan bin assignment (PLAZA 5.0)

Protein kinase (1):
OsKitaake01g066108

Alpha-AURORA kinase activator (1):
OsKitaake06g019800

SNARE vesicle fusion complex (10):
OsKitaake01g282000, OsKitaake03g051600, OsKitaake03g330100, OsKitaake03g379500, OsKitaake05g255100, OsKitaake06g282500, OsKitaake07g061300, OsKitaake07g089600, OsKitaake09g070200, OsKitaake12g227300

Assembly protein (3):
OsKitaake02g157800 OsKitaake04g055700 OsKitaake06g024300

Maturation factor (1):
OsKitaake07g033700

Phragmoplastin (5):
OsKitaake09g209100, OsKitaake03g313400, OsKitaake01g280200, OsKitaake05g257200, OsKitaake10g197600

Phragmoplastin-interacting factor (2):
OsKitaake03g020000, OsKitaake05g011600

MapMan bin: Cell cycle organisation > cytokinesis > cell-plate formation
Identifier: 13.4.2
Parent bin: Cell cycle organisation > cytokinesis
Child terms with annotated genes: Cell cycle organisation > cytokinesis > cell-plate formation > protein kinase (alpha-AURORA/AUR) (1); Cell cycle organisation > cytokinesis > cell-plate formation > alpha-AURORA kinase activator (TPXL2/3) (1); Cell cycle organisation > cytokinesis > cell-plate formation > SNARE cell-plate vesicle fusion complex (10); Cell cycle organisation > cytokinesis > cell-plate formation > cell-plate-SNARE assembly protein (SEC11/KEULE) (3); Cell cycle organisation > cytokinesis > cell-plate formation > cell plate maturation factor (AIR9) (1); Cell cycle organisation > cytokinesis > cell-plate formation > phragmoplastin (DRP1) (5); Cell cycle organisation > cytokinesis > cell-plate formation > phragmoplastin-interacting factor (PHIP1) (2)
